Organism: Aeromicrobium choanae. Proteins placed by automatic annotation (unreviewed entries).

Sub-pathway: D-glyceraldehyde 3-phosphate and glycerone phosphate from D-glucose
Step 2 of 4: glucose-6-phosphate isomerase (EC 5.3.1.9). Genes: pgi (SAMN06295964_0052, A0A1T4YLX9)
  alpha-D-glucose 6-phosphate = beta-D-fructose 6-phosphate [RHEA:11816]
Step 3 of 4: 6-phosphofructokinase (EC 2.7.1.11). Genes: pfkA (SAMN06295964_1712, A0A1T4Z0V2)
  beta-D-fructose 6-phosphate + ATP = beta-D-fructose 1,6-bisphosphate + ADP + H(+) [RHEA:16109]
Step 4 of 4: fructose-bisphosphate aldolase (EC 4.1.2.13). Genes: SAMN06295964_1347 (A0A1T4YXY0)
  beta-D-fructose 1,6-bisphosphate = D-glyceraldehyde 3-phosphate + dihydroxyacetone phosphate [RHEA:14729]

Sub-pathway: D-glyceraldehyde 3-phosphate from glycerone phosphate
Step 1 of 1: triose-phosphate isomerase (EC 5.3.1.1). Genes: tpiA (SAMN06295964_0058, A0A1T4YNG0)
  D-glyceraldehyde 3-phosphate = dihydroxyacetone phosphate [RHEA:18585]

Sub-pathway: pyruvate from D-glyceraldehyde 3-phosphate
Step 2 of 5: phosphoglycerate kinase (EC 2.7.2.3). Genes: pgk (SAMN06295964_0059, A0A1T4YLY4)
  (2R)-3-phosphoglycerate + ATP = (2R)-3-phospho-glyceroyl phosphate + ADP [RHEA:14801]
Step 3 of 5: phosphoglycerate mutase (2,3-diphosphoglycerate-dependent) (EC 5.4.2.11); phosphoglycerate mutase (2,3-diphosphoglycerate-independent) (EC 5.4.2.12). Genes: gpmA (SAMN06295964_1941, A0A1T4Z1U3)
  (2R)-2-phosphoglycerate = (2R)-3-phosphoglycerate [RHEA:15901]
Step 4 of 5: phosphopyruvate hydratase (EC 4.2.1.11). Genes: eno (SAMN06295964_0772, A0A1T4YSV9)
  (2R)-2-phosphoglycerate = phosphoenolpyruvate + H2O [RHEA:10164]
Step 5 of 5: pyruvate kinase (EC 2.7.1.40). Genes: SAMN06295964_0169 (A0A1T4YNB2)
  pyruvate + ATP = phosphoenolpyruvate + ADP + H(+) [RHEA:18157]

Pathway: glycolysis (carbohydrate degradation) in Aeromicrobium choanae.
